Galactose metabolism in Tannerella forsythia ATCC 43037
Subsystem of AGORA2 Tannerella forsythia ATCC 43037, a genome-scale metabolic model of Tannerella forsythia ATCC 43037, version 2.01. It holds 5 reactions and 10 genes.

- 2-Dehydro-3-deoxy-D-galactonate 6-phosphate <=> Glyceraldehyde 3-phosphate + Pyruvate in the cytosol. 2-dehydro-3-deoxy-6-phosphogalactonate aldolase (EC 4.1.2.21), encoded by g.26084.CDS.2505.
- D-Glucose 1-phosphate + H+ + UTP <=> Diphosphate + UDPglucose in the cytosol. UTP-Glucose-1-Phosphate Uridylyltransferase (EC 2.7.7.9), no gene assigned.
- UDPglucose <=> UDP-D-galactose(2-) in the cytosol. UDPglucose 4-Epimerase (EC 5.1.3.2), encoded by g.26084.CDS.722 or g.26084.CDS.43.
- H2O + Lactose => D-Galactose + D-glucose in the cytosol. b-galactosidase (EC 3.2.1.23), encoded by (g.26084.CDS.2478 or g.26084.CDS.1315 or g.26084.CDS.606 or g.26084.CDS.2208 or g.26084.CDS.904 or g.26084.CDS.2680) or (g.26084.CDS.2680 or g.26084.CDS.2208 or g.26084.CDS.904 or g.26084.CDS.1315 or g.26084.CDS.606 or g.26084.CDS.2478).
- ATP + D-Galactose => ADP + D-galactopyranose 1-phosphate + H+ in the cytosol. Galactokinase (EC 2.7.1.6), encoded by g.26084.CDS.1116.